Dimethylallyl diphosphate biosynthesis in Dendrothele bispora CBS 962.96

Class: Isoprenoid biosynthesis. Proteins placed by automatic annotation (unreviewed entries).

Sub-pathway: dimethylallyl diphosphate from isopentenyl diphosphate
Step 1 of 1: isopentenyl-diphosphate Delta-isomerase (EC 5.3.3.2). Genes: K435DRAFT_714095 (A0A4S8MPW1)
  isopentenyl diphosphate = dimethylallyl diphosphate [RHEA:23284]
